Heme O biosynthesis in Oleispira antarctica RB-8

Class: Porphyrin-containing compound metabolism. Proteins placed by automatic annotation (unreviewed entries).

Sub-pathway: heme O from protoheme
Step 1 of 1: heme o synthase (EC 2.5.1.141). Genes: cyoE (OLEAN_C09530, R4YSL3)
  heme b + (2E,6E)-farnesyl diphosphate + H2O = Fe(II)-heme o + diphosphate [RHEA:28070]
